# Homologous recombination - Pyricularia grisea
KEGG pathway pgri03440
Organism: Pyricularia grisea (Eukaryotes > Fungi > Ascomycetes > Sordariomycetes)
The steps and any description are KEGG's general ones. This genome's genes are matched to them by orthology.
Class: Genetic Information Processing > Replication and repair

Homologous recombination (HR) is essential for the accurate repair of DNA double-strand breaks (DSBs), potentially lethal lesions. HR takes place in the late S-G2 phase of the cell cycle and involves the generation of a single-stranded region of DNA, followed by strand invasion, formation of a Holliday junction, DNA synthesis using the intact strand as a template, branch migration and resolution. It is investigated that RecA/Rad51 family proteins play a central role. The breast cancer susceptibility protein Brca2 and the RecQ helicase BLM (Bloom syndrome mutated) are tumor suppressors that maintain genome integrity, at least in part, through HR.

## Interactions and regulation (reference wiring, genes placed by orthology)
Key: -> activation, -| inhibition, => induced expression, =| repressed expression, --- binding, -+- dissociation, ..> indirect effect, -/- lost interaction, ... state change.
PgNI_04862 [RAD50] --- PgNI_01605 [MRE11]

## Genes
PgNI_04862: uncharacterized protein [K10866; EC 3.6.-.-]
PgNI_01605: uncharacterized protein [K10865]
PgNI_04491: uncharacterized protein [K04728; EC 2.7.11.1]
PgNI_01238: uncharacterized protein [K10881]
PgNI_06068: hypothetical protein [K10958]
PgNI_08625: uncharacterized protein [K07466]
PgNI_07529: uncharacterized protein [K10739]
PgNI_06907: uncharacterized protein [K10740]
PgNI_04683: uncharacterized protein [K04482]
PgNI_00227: uncharacterized protein [K10873]
PgNI_00472: uncharacterized protein [K10875; EC 5.6.2.-]
PgNI_03510: uncharacterized protein [K02327; EC 2.7.7.7]
PgNI_05609: hypothetical protein [K02328]
PgNI_06776: uncharacterized protein [K03504]
PgNI_05799: hypothetical protein [K03505]
PgNI_03184: uncharacterized protein [K10901; EC 5.6.2.4]
PgNI_04631: uncharacterized protein [K03165; EC 5.6.2.1]
PgNI_04815: uncharacterized protein [K08991; EC 3.1.22.-]
PgNI_05570: hypothetical protein [K10882; EC 3.1.22.-]
